Pathway: Nicotinate and nicotinamide metabolism - Bombus fervidus (golden northern bumble bee)
KEGG pathway bfer00760
Organism: Bombus fervidus (golden northern bumble bee)
The steps and any description are KEGG's general ones. This genome's genes are matched to them by orthology.
Only part of this genome's gene assignments is listed here.
Class: Metabolism > Metabolism of cofactors and vitamins

Reactions
- Deamino-NAD+ => NAD+. ATP + Deamino-NAD+ + L-Glutamine + H2O <=> AMP + Diphosphate + NAD+ + L-Glutamate (R00257, EC 6.3.5.1). Catalysed by NAD+ synthase (glutamine-hydrolysing): Nadsyn (139993883).
- Nicotinate D-ribonucleotide => Nicotinate D-ribonucleoside. Nicotinate D-ribonucleotide + H2O <=> Nicotinate D-ribonucleoside + Orthophosphate (R03346, EC 3.1.3.5). Catalysed by 5'-nucleotidase: Nt5b (139990970).
- NAD+ => Nicotinamide. NAD+ + Histone N6-acetyl-L-lysine + H2O <=> Nicotinamide + Histone-L-lysine + O-Acetyl-ADP-ribose + H+ (R10633, EC 2.3.1.286). Catalysed by NAD-dependent protein deacetylase sirtuin 5: LOC139993258 (139993258).
- NAD+ => Nicotinamide. NAD+ + Protein N6-acetyl-L-lysine + H2O <=> Nicotinamide + Protein lysine + O-Acetyl-ADP-ribose + H+ (R10634, EC 2.3.1.286). Catalysed by NAD-dependent protein deacetylase sirtuin 5: LOC139993258.
- Nicotinamide D-ribonucleotide => Nicotinamide-beta-riboside. Nicotinamide D-ribonucleotide + H2O <=> Nicotinamide-beta-riboside + Orthophosphate (R02323, EC 3.1.3.5). Catalysed by 5'-nucleotidase: Nt5b.
